Protein homeostasis > autophagy > phagophore expansion > ATG12-ATG5-ATG16 conjugation system > regulatory factor (ATG5)
Daucus carota, MapMan bin assignment (PLAZA 5.0)

Identifier: 19.3.3.3.2
Parent bin: Protein homeostasis > autophagy > phagophore expansion > ATG12-ATG5-ATG16 conjugation system

Genes assigned to this bin (1):
- DCAR_003407
